Organism: Flagellimonas meridianipacifica. Proteins placed by automatic annotation (unreviewed entries).

Sub-pathway: CoA from (R)-pantothenate
Step 1 of 5: pantothenate kinase (EC 2.7.1.33). Genes: coaX (CLV81_0360, A0A2T0MFM4)
  (R)-pantothenate + ATP = (R)-4'-phosphopantothenate + ADP + H(+) [RHEA:16373]
Step 3 of 5: phosphopantothenoylcysteine decarboxylase (EC 4.1.1.36); phosphopantothenate--cysteine ligase (CTP) (EC 6.3.2.5). Genes: coaBC (CLV81_2910, A0A2T0MAJ8)
  N-[(R)-4-phosphopantothenoyl]-L-cysteine + H(+) = (R)-4'-phosphopantetheine + CO2 [RHEA:16793]
  (R)-4'-phosphopantothenate + L-cysteine + CTP = N-[(R)-4-phosphopantothenoyl]-L-cysteine + CMP + diphosphate + H(+) [RHEA:19397]
Step 4 of 5: pantetheine-phosphate adenylyltransferase (EC 2.7.7.3). Genes: coaD (CLV81_4007, A0A2T0M6M3)
  (R)-4'-phosphopantetheine + ATP + H(+) = 3'-dephospho-CoA + diphosphate [RHEA:19801]
Step 5 of 5: dephospho-CoA kinase (EC 2.7.1.24). Genes: coaE (CLV81_2916, A0A2T0MAL0)
  3'-dephospho-CoA + ATP = ADP + CoA + H(+) [RHEA:18245]

Pathway: coenzyme A biosynthesis (cofactor biosynthesis) in Flagellimonas meridianipacifica.
